Organism: Microscilla marina ATCC 23134. Proteins placed by automatic annotation (unreviewed entries).

Sub-pathway: glycine from L-serine
Step 1 of 1: glycine hydroxymethyltransferase (EC 2.1.2.1). Genes: glyA (M23134_06225, A1ZVU9)
  (6R)-5,10-methylene-5,6,7,8-tetrahydrofolate + glycine + H2O = (6S)-5,6,7,8-tetrahydrofolate + L-serine [RHEA:15481]

Pathway: glycine biosynthesis (amino-acid biosynthesis) in Microscilla marina ATCC 23134.
